# Nicotinate and nicotinamide metabolism - Finegoldia magna
KEGG pathway fma00760
Organism: Finegoldia magna (Prokaryotes > Bacteria > other Bacillota > Finegoldia)
The steps and any description are KEGG's general ones. This genome's genes are matched to them by orthology.
Class: Metabolism > Metabolism of cofactors and vitamins

[Reactions]
* Nicotinate D-ribonucleotide <=> Deamino-NAD+. ATP + Nicotinate D-ribonucleotide <=> Diphosphate + Deamino-NAD+ (R03005, EC 2.7.7.18). Catalysed by nicotinate-nucleotide adenylyltransferase: FMG_0369.
* Deamino-NAD+ => NAD+. ATP + Deamino-NAD+ + Ammonia <=> AMP + Diphosphate + NAD+ (R00189, EC 6.3.1.5). Catalysed by NAD+ synthase: FMG_0894.
* Nicotinate D-ribonucleotide <=> Nicotinate. Nicotinate D-ribonucleotide + Diphosphate + ADP + Orthophosphate <=> Nicotinate + 5-Phospho-alpha-D-ribose 1-diphosphate + ATP + H2O + H+ (R01724, EC 6.3.4.21). Catalysed by nicotinate phosphoribosyltransferase: FMG_0398.
* Nicotinate D-ribonucleoside <=> Nicotinate. Nicotinate D-ribonucleoside + Orthophosphate <=> Nicotinate + alpha-D-Ribose 1-phosphate + H+ (R02295, EC 2.4.2.1). Catalysed by purine-nucleoside phosphorylase: FMG_0404.
* Nicotinamide D-ribonucleotide <=> NAD+. ATP + Nicotinamide D-ribonucleotide <=> Diphosphate + NAD+ (R00137, EC 2.7.7.18). Catalysed by nicotinate-nucleotide adenylyltransferase: FMG_0369.
* NAD+ => NADP+. ATP + NAD+ <=> ADP + NADP+ (R00104, EC 2.7.1.23). Catalysed by NAD+ kinase: FMG_1027.
* NAD+ => Nicotinamide. NAD+ + Histone N6-acetyl-L-lysine + H2O <=> Nicotinamide + Histone-L-lysine + O-Acetyl-ADP-ribose + H+ (R10633, EC 2.3.1.286). Catalysed by NAD-dependent protein deacetylase/lipoamidase: FMG_0296.
* NAD+ => Nicotinamide. NAD+ + Protein N6-acetyl-L-lysine + H2O <=> Nicotinamide + Protein lysine + O-Acetyl-ADP-ribose + H+ (R10634, EC 2.3.1.286). Catalysed by NAD-dependent protein deacetylase/lipoamidase: FMG_0296.
* Nicotinamide-beta-riboside <=> Nicotinamide. Nicotinamide-beta-riboside + Orthophosphate <=> Nicotinamide + alpha-D-Ribose 1-phosphate (R02294, EC 2.4.2.1). Catalysed by purine-nucleoside phosphorylase: FMG_0404.
